# Ribosome biogenesis in eukaryotes - Ursus americanus (American black bear)
KEGG pathway uar03008
Organism: Ursus americanus (American black bear) (Eukaryotes > Animals > Mammals > Carnivora)
Genes are placed on KEGG's reference pathway by orthology. The organism may not use every step.
Class: Genetic Information Processing > Translation

Ribosomes are the cellular factories responsible for making proteins. In eukaryotes, ribosome biogenesis involves the production and correct assembly of four rRNAs and about 80 ribosomal proteins. It requires hundreds of factors not present in the mature particle. In the absence of these proteins, ribosome biogenesis is stalled and cell growth is terminated even under optimal growth conditions. The primary pre-rRNA transcript is assembled into the 90S pre-ribosome, which contains both 40S and 60S assembly factors. Within this complex, the pre-rRNA is cleaved. pre-60S ribosomes are subjected to several sequential processing steps in the nucleoplasm involving numerous assembly intermediates before it is exported to the cytoplasm and matured into the 60S ribosomal subunit. The pre-40S ribosome is matured to the small ribosomal subunit in the cytoplasm by cleavage.

Genes:
  POP1 (123797851): ribonucleases P/MRP protein subunit POP1 isoform X1 [K01164; EC 3.1.26.5]
  123778858: 18S ribosomal RNA [K01979]
  123783138: 5S ribosomal RNA [K01981]
  123783139: 5S ribosomal RNA [K01981]
  123783140: 5S ribosomal RNA [K01981]
  123783150: 5S ribosomal RNA [K01981]
  123783161: 5S ribosomal RNA [K01981]
  123783173: 5S ribosomal RNA [K01981]
  123783176: 5S ribosomal RNA [K01981]
  123785566: 5S ribosomal RNA [K01981]
  123787596: 5S ribosomal RNA [K01981]
  123802787: 5S ribosomal RNA [K01981]
  123778859: 28S ribosomal RNA [K01982]
  123786478: 28S ribosomal RNA [K01982]
  123787780: 28S ribosomal RNA [K01982]
  123778857: 5.8S ribosomal RNA [K01986]
  123786479: 5.8S ribosomal RNA [K01986]
  123787781: 5.8S ribosomal RNA [K01986]
  CSNK2A2 (123798458): casein kinase II subunit alpha' isoform X1 [K03097; EC 2.7.11.1]
  CSNK2A1 (123798805): casein kinase II subunit alpha isoform X1 [K03097; EC 2.7.11.1]
  CSNK2B (123791006): casein kinase II subunit beta [K03115]
  EIF6 (123797978): translation initiation factor 6 [K03264]
  POP5 (123788275): ribonuclease P/MRP protein subunit POP5 isoform X1 [K03537; EC 3.1.26.5]
  123776621: ribonuclease P protein subunit p29 isoform X1 [K03538; EC 3.1.26.5]
  RPP30 (123800344): ribonuclease P protein subunit p30 [K03539; EC 3.1.26.5]
  DROSHA (123785445): ribonuclease 3 isoform X1 [K03685; EC 3.1.26.3]
  GTPBP4 (123802307): nucleolar GTP-binding protein [K06943]
  RIOK1 (123801518): serine/threonine-protein kinase RIO1 isoform X1 [K07178; EC 2.7.11.1]
  RIOK2 (123799292): serine/threonine-protein kinase RIO2 [K07179; EC 2.7.11.1]
  NMD3 (123801323): 60S ribosomal export protein NMD3 [K07562]
  RAN (123780403): GTP-binding nuclear protein Ran [K07936]
  RCL1 (123776420): RNA 3'-terminal phosphate cyclase-like protein [K11108]
  GAR1 (123793363): H/ACA ribonucleoprotein complex subunit 1 isoform X1 [K11128]
  NHP2 (123790467): H/ACA ribonucleoprotein complex subunit 2 [K11129]
  NOP10 (123776424): H/ACA ribonucleoprotein complex subunit 3 [K11130]
  DKC1 (123786659): LOW QUALITY PROTEIN: H/ACA ribonucleoprotein complex subunit DKC1 [K11131; EC 5.4.99.-]
  NOB1 (123791111): RNA-binding protein NOB1 [K11883]
  XRN1 (123788442): 5'-3' exoribonuclease 1 isoform X1 [K12618; EC 3.1.13.-]
  XRN2 (123779045): 5'-3' exoribonuclease 2 [K12619; EC 3.1.13.-]
  SNU13 (123780813): U4/U6 small nuclear ribonucleoprotein SNU13 [K12845]
  REXO2 (123792588): oligoribonuclease, mitochondrial [K13288; EC 3.1.-.-]
  NXF3 (123779643): LOW QUALITY PROTEIN: nuclear RNA export factor 3-like [K14284]
  123787048: nuclear RNA export factor 2-like [K14284]
  123787063: nuclear RNA export factor 2-like [K14284]
  NXF1 (123789805): nuclear RNA export factor 1 [K14284]
  NXT1 (123779063): NTF2-related export protein 1 [K14285]
  NXT2 (123796529): NTF2-related export protein 2 [K14285]
  XPO1 (123785964): exportin-1 isoform X1 [K14290]
  123776567: small nucleolar RNA U3 [K14483]
  123777203: small nucleolar RNA U3 [K14483]
  123777204: small nucleolar RNA U3 [K14483]
  123777205: small nucleolar RNA U3 [K14483]
  123777206: small nucleolar RNA U3 [K14483]
  123784444: small nucleolar RNA U3 [K14483]
  123789710: small nucleolar RNA U3 [K14483]
  123790127: small nucleolar RNA U3 [K14483]
  123792022: small nucleolar RNA U3 [K14483]
  123794852: small nucleolar RNA U3 [K14483]
  123795432: small nucleolar RNA U3 [K14483]
  123801199: small nucleolar RNA U3 [K14483]
  123802700: small nucleolar RNA U3 [K14483]
  123803691: small nucleolar RNA U3 [K14483]
  NAT10 (123799429): N-acetyltransferase 10 [K14521; EC 2.3.1.-]
  RPP38 (123785916): ribonuclease P protein subunit p38 [K14523; EC 3.1.26.5]
  RPP25L (123781263): ribonuclease P protein subunit p25-like protein [K14525; EC 3.1.26.5]
  RPP25 (123790673): ribonuclease P protein subunit p25 [K14525; EC 3.1.26.5]
  POP7 (123777299): ribonuclease P protein subunit p20 [K14527; EC 3.1.26.5]
  RPP40 (123801573): ribonuclease P protein subunit p40 isoform X1 [K14530; EC 3.1.26.5]
  EFL1 (123802354): ribosome assembly protein 1 [K14536; EC 3.6.5.-]
  GNL2 (123782261): nuclear GTP-binding protein [K14537]
  GNL3L (123791452): nuclear GTP-binding protein [K14538]
  GNL3 (123798742): nuclear GTP-binding protein [K14538]
  LSG1 (123802080): large subunit GTPase 1 [K14539; EC 3.6.1.-]
  NOL6 (123781236): U3 small nucleolar RNA-associated protein 22 [K14544]
  RRP7A (123780572): ribosomal RNA-processing protein 7 [K14545]
  WDR43 (123799878): U3 small nucleolar RNA-associated protein 5 [K14546]
  UTP4 (123803481): U3 small nucleolar RNA-associated protein 4 [K14548]
  UTP15 (123800241): U3 small nucleolar RNA-associated protein 15 [K14549]
  HEATR1 (123795520): U3 small nucleolar RNA-associated protein 10 [K14550]
  WDR75 (123798131): NET1-associated nuclear protein 1 (U3 small nucleolar RNA-associated protein 17) [K14552]
  UTP18 (123776794): U3 small nucleolar RNA-associated protein 18 [K14553]
  WDR36 (123779311): U3 small nucleolar RNA-associated protein 21 [K14554]
  TBL3 (123783740): U3 small nucleolar RNA-associated protein 13 [K14555]
  WDR3 (123795012): U3 small nucleolar RNA-associated protein 12 [K14556]
  UTP6 (123776972): U3 small nucleolar RNA-associated protein 6 [K14557]
  PWP2 (123777473): periodic tryptophan protein 2 [K14558]
  MPHOSPH10 (123790767): U3 small nucleolar RNA-associated protein MPP10 [K14559]
  IMP3 (123790660): U3 small nucleolar ribonucleoprotein protein IMP3 [K14560]
  IMP4 (123792004): U3 small nucleolar ribonucleoprotein protein IMP4 [K14561]
  TCOF1 (123803653): Treacher Collins syndrome protein [K14562]
  FBL (123784166): rRNA 2'-O-methyltransferase fibrillarin [K14563; EC 2.1.1.-]
  FBLL1 (123788576): rRNA 2'-O-methyltransferase fibrillarin [K14563; EC 2.1.1.-]
  NOP56 (123799014): nucleolar protein 56 [K14564]
  NOP58 (123798213): nucleolar protein 58 [K14565]
  FCF1 (123798982): U3 small nucleolar RNA-associated protein 24 [K14566]
  UTP14A (123789875): U3 small nucleolar RNA-associated protein 14 [K14567]
  EMG1 (123781538): ribosomal RNA small subunit methyltransferase NEP1 [K14568; EC 2.1.1.260]
  BMS1 (123800366): ribosome biogenesis protein BMS1 [K14569]
  123793863: RNA exonuclease 5-like [K14570; EC 3.1.-.-]
  NVL (123791923): ribosome biogenesis ATPase [K14571]
  MDN1 (123798555): midasin [K14572]
  RBM28 (123788987): nucleolar protein 4 [K14573]
  SBDS (123784712): ribosome maturation protein SDO1 [K14574]
  AFG2A (123793305): ATPase family gene 2 protein homolog A [K14575]
  AK6 (123800223): adenylate kinase isoenzyme 6 [K18532; EC 2.7.4.3]
